A KEGG organism pathway
Organism: Bacillus altitudinis (Prokaryotes > Bacteria > Bacilli > Bacillus)
Genes are placed on KEGG's reference pathway by orthology. The organism may not use every step.

Reaction sequence 1:
1) Acetyl-CoA + Oxaloacetate <=> Citrate. Citrate + CoA <=> Acetyl-CoA + H2O + Oxaloacetate (R00351, EC 2.3.3.1, 2.3.3.5). Catalysed by citrate synthase: mmgD (CFN77_09970); 2-methylcitrate synthase: citZ (CFN77_13745).
2) Citrate <=> Isocitrate. Citrate <=> cis-Aconitate + H2O (R01325, EC 4.2.1.3). Catalysed by aconitate hydratase A / 2-methylisocitrate dehydratase: acnA (CFN77_09305). Then: Isocitrate <=> cis-Aconitate + H2O (R01900, EC 4.2.1.3). Catalysed by aconitate hydratase A / 2-methylisocitrate dehydratase: acnA. Alternatively: Citrate <=> Isocitrate (R01324, EC 4.2.1.3). Catalysed by aconitate hydratase A / 2-methylisocitrate dehydratase: acnA.
3) Isocitrate => 2-Oxoglutarate. Isocitrate + NADP+ <=> Oxalosuccinate + NADPH + H+ (R01899, EC 1.1.1.42). Catalysed by isocitrate dehydrogenase: CFN77_13740. Then: Oxalosuccinate <=> 2-Oxoglutarate + CO2 (R00268, EC 1.1.1.42). Catalysed by isocitrate dehydrogenase: CFN77_13740. Alternatively: Isocitrate + NADP+ <=> 2-Oxoglutarate + CO2 + NADPH + H+ (R00267, EC 1.1.1.42). Catalysed by isocitrate dehydrogenase: CFN77_13740.
4) 2-Oxoglutarate + Enzyme N6-(lipoyl)lysine => [Dihydrolipoyllysine-residue succinyltransferase] S-succinyldihydrolipoyllysine. 2-Oxoglutarate + Thiamin diphosphate <=> 3-Carboxy-1-hydroxypropyl-ThPP + CO2 (R00621, EC 1.2.4.2). Catalysed by 2-oxoglutarate dehydrogenase E1 component: sucA (CFN77_10050). Then: 3-Carboxy-1-hydroxypropyl-ThPP + Enzyme N6-(lipoyl)lysine <=> [Dihydrolipoyllysine-residue succinyltransferase] S-succinyldihydrolipoyllysine + Thiamin diphosphate (R03316, EC 1.2.4.2). Catalysed by 2-oxoglutarate dehydrogenase E1 component: sucA. Alternatively: 2-Oxoglutarate + Enzyme N6-(lipoyl)lysine <=> [Dihydrolipoyllysine-residue succinyltransferase] S-succinyldihydrolipoyllysine + CO2 (R01700, EC 1.2.4.2). Catalysed by 2-oxoglutarate dehydrogenase E1 component: sucA.
5) [Dihydrolipoyllysine-residue succinyltransferase] S-succinyldihydrolipoyllysine <=> Succinyl-CoA + Enzyme N6-(dihydrolipoyl)lysine. Succinyl-CoA + Enzyme N6-(dihydrolipoyl)lysine <=> CoA + [Dihydrolipoyllysine-residue succinyltransferase] S-succinyldihydrolipoyllysine (R02570, EC 2.3.1.61). Catalysed by 2-oxoglutarate dehydrogenase E2 component (dihydrolipoamide succinyltransferase): odhB (CFN77_10045).
6) Enzyme N6-(dihydrolipoyl)lysine <=> Enzyme N6-(lipoyl)lysine. Enzyme N6-(dihydrolipoyl)lysine + NAD+ <=> Enzyme N6-(lipoyl)lysine + NADH + H+ (R07618, EC 1.8.1.4). Catalysed by dihydrolipoyl dehydrogenase: lpdA (CFN77_02680), lpdA (CFN77_06565), lpdA (CFN77_07440), lpdA (CFN77_11490).
7) Succinyl-CoA <=> Succinate. ATP + Succinate + CoA <=> ADP + Orthophosphate + Succinyl-CoA (R00405, EC 6.2.1.5). Catalysed by succinyl-CoA synthetase alpha subunit: sucD (CFN77_08225); succinyl-CoA synthetase beta subunit: CFN77_08220.
8) Succinate <=> Fumarate. Quinone + Succinate <=> Hydroquinone + Fumarate (R02164, EC 1.3.5.1). Catalysed by succinate dehydrogenase flavoprotein subunit: sdhA (CFN77_13460); succinate dehydrogenase iron-sulfur subunit: sdhB (CFN77_13455); succinate dehydrogenase cytochrome b subunit: CFN77_13465.
9) Fumarate <=> (S)-Malate. (S)-Malate <=> Fumarate + H2O (R01082, EC 4.2.1.2). Catalysed by fumarate hydratase, class II: fumC (CFN77_15870).
10) (S)-Malate <=> Oxaloacetate. (S)-Malate + NAD+ <=> Oxaloacetate + NADH + H+ (R00342, EC 1.1.1.37). Catalysed by malate dehydrogenase: mdh (CFN77_13735).

Reaction sequence 2:
1) Pyruvate + Thiamin diphosphate => 2-(alpha-Hydroxyethyl)thiamine diphosphate. Pyruvate + Thiamin diphosphate <=> 2-(alpha-Hydroxyethyl)thiamine diphosphate + CO2 (R00014, EC 1.2.4.1). Catalysed by pyruvate dehydrogenase E1 component subunit alpha: pdhA (CFN77_07425); pyruvate dehydrogenase E1 component subunit beta: CFN77_07430.
2) 2-(alpha-Hydroxyethyl)thiamine diphosphate + Enzyme N6-(lipoyl)lysine <=> [Dihydrolipoyllysine-residue acetyltransferase] S-acetyldihydrolipoyllysine + Thiamin diphosphate (R03270, EC 1.2.4.1). Catalysed by pyruvate dehydrogenase E1 component subunit alpha: pdhA; pyruvate dehydrogenase E1 component subunit beta: CFN77_07430.
3) [Dihydrolipoyllysine-residue acetyltransferase] S-acetyldihydrolipoyllysine <=> Acetyl-CoA + Enzyme N6-(dihydrolipoyl)lysine. Acetyl-CoA + Enzyme N6-(dihydrolipoyl)lysine <=> CoA + [Dihydrolipoyllysine-residue acetyltransferase] S-acetyldihydrolipoyllysine (R02569, EC 2.3.1.12). Catalysed by pyruvate dehydrogenase E2 component (dihydrolipoyllysine-residue acetyltransferase): CFN77_02675, CFN77_06560, CFN77_07435.
- Alternative to steps 1-3: Pyruvate => Acetyl-CoA. Pyruvate + CoA + NAD+ <=> Acetyl-CoA + CO2 + NADH + H+ (R00209, EC 1.2.1.104). Catalysed by pyruvate dehydrogenase E1 component subunit alpha: pdhA; pyruvate dehydrogenase E1 component subunit beta: CFN77_07430; dihydrolipoyl dehydrogenase: lpdA; pyruvate dehydrogenase E2 component (dihydrolipoyllysine-residue acetyltransferase): CFN77_02675, CFN77_06560, CFN77_07435.
4) Enzyme N6-(dihydrolipoyl)lysine <=> Enzyme N6-(lipoyl)lysine. Reaction R07618 (lpdA), as in step 6 of reaction sequence 1.

Further reactions:
- Oxaloacetate => Phosphoenolpyruvate. ATP + Oxaloacetate <=> ADP + Phosphoenolpyruvate + CO2 (R00341, EC 4.1.1.49). Catalysed by phosphoenolpyruvate carboxykinase (ATP): pckA (CFN77_14430).
- Pyruvate => Oxaloacetate. ATP + Pyruvate + HCO3- <=> ADP + Orthophosphate + Oxaloacetate (R00344, EC 6.4.1.1). Catalysed by pyruvate carboxylase: pyc (CFN77_07565).

Name of this pathway: Citrate cycle (TCA cycle) - Bacillus altitudinis
KEGG pathway balt00020
Class: Metabolism > Carbohydrate metabolism

The citrate cycle (TCA cycle, Krebs cycle) is an important aerobic pathway for the final steps of the oxidation of carbohydrates and fatty acids. The cycle starts with acetyl-CoA, the activated form of acetate, derived from glycolysis and pyruvate oxidation for carbohydrates and from beta oxidation of fatty acids. The two-carbon acetyl group in acetyl-CoA is transferred to the four-carbon compound of oxaloacetate to form the six-carbon compound of citrate. In a series of reactions two carbons in citrate are oxidized to CO2 and the reaction pathway supplies NADH for use in the oxidative phosphorylation and other metabolic processes. The pathway also supplies important precursor metabolites including 2-oxoglutarate. At the end of the cycle the remaining four-carbon part is transformed back to oxaloacetate. According to the genome sequence data, many organisms seem to lack genes for the full cycle, but contain genes for specific segments.

Modules complete in this genome:
- Citrate cycle, first carbon oxidation, oxaloacetate => 2-oxoglutarate (M00010)
- Citrate cycle, second carbon oxidation, 2-oxoglutarate => oxaloacetate (M00011)
- Gluconeogenesis, oxaloacetate => fructose-6P (M00003)
- Citrate cycle (TCA cycle, Krebs cycle) (M00009)
- Pyruvate oxidation, pyruvate => acetyl-CoA (M00307)
- Methylcitrate cycle (M00982)
